A KEGG organism pathway
Organism: Pantoea anthophila (Prokaryotes > Bacteria > Enterobacteria > Pantoea)
Genes are placed on KEGG's reference pathway by orthology. The organism may not use every step.
Only part of this genome's gene assignments is listed here.

[Reaction sequence 1]
Step 1: Pyruvate + Thiamin diphosphate => 2-(alpha-Hydroxyethyl)thiamine diphosphate. Pyruvate + Thiamin diphosphate <=> 2-(alpha-Hydroxyethyl)thiamine diphosphate + CO2 (R00014, EC 1.2.4.1). Catalysed by pyruvate dehydrogenase E1 component: aceE (OJ965_17595).
Step 2: 2-(alpha-Hydroxyethyl)thiamine diphosphate + Enzyme N6-(lipoyl)lysine <=> [Dihydrolipoyllysine-residue acetyltransferase] S-acetyldihydrolipoyllysine + Thiamin diphosphate (R03270, EC 1.2.4.1). Catalysed by pyruvate dehydrogenase E1 component: aceE.
Step 3: [Dihydrolipoyllysine-residue acetyltransferase] S-acetyldihydrolipoyllysine <=> Acetyl-CoA + Enzyme N6-(dihydrolipoyl)lysine. Acetyl-CoA + Enzyme N6-(dihydrolipoyl)lysine <=> CoA + [Dihydrolipoyllysine-residue acetyltransferase] S-acetyldihydrolipoyllysine (R02569, EC 2.3.1.12). Catalysed by pyruvate dehydrogenase E2 component (dihydrolipoyllysine-residue acetyltransferase): aceF (OJ965_17590).
* Alternative to steps 1-3: Pyruvate => Acetyl-CoA. Pyruvate + CoA + NAD+ <=> Acetyl-CoA + CO2 + NADH + H+ (R00209, EC 1.2.1.104). Catalysed by pyruvate dehydrogenase E1 component: aceE; dihydrolipoyl dehydrogenase: lpdA (OJ965_17585); pyruvate dehydrogenase E2 component (dihydrolipoyllysine-residue acetyltransferase): aceF.
Step 4: Enzyme N6-(dihydrolipoyl)lysine <=> Enzyme N6-(lipoyl)lysine. Enzyme N6-(dihydrolipoyl)lysine + NAD+ <=> Enzyme N6-(lipoyl)lysine + NADH + H+ (R07618, EC 1.8.1.4). Catalysed by dihydrolipoyl dehydrogenase: lpdA.

[Reaction sequence 2]
Step 1: Acetyl-CoA <=> Acetyl phosphate. Acetyl-CoA + Orthophosphate <=> CoA + Acetyl phosphate (R00230, EC 2.3.1.8). Catalysed by phosphate acetyltransferase: pta (OJ965_08365).
Step 2: Acetyl phosphate <=> Acetate. ATP + Acetate <=> ADP + Acetyl phosphate (R00315, EC 2.7.2.1). Catalysed by acetate kinase: ackA (OJ965_08370).

[Reaction sequence 3]
Step 1: Phosphoenolpyruvate + CO2 => Oxaloacetate. Orthophosphate + Oxaloacetate <=> H2O + Phosphoenolpyruvate + CO2 (R00345, EC 4.1.1.31). Catalysed by phosphoenolpyruvate carboxylase: ppc (OJ965_03425).
Step 2: Oxaloacetate <=> (S)-Malate. (S)-Malate + NAD+ <=> Oxaloacetate + NADH + H+ (R00342, EC 1.1.1.37). Catalysed by malate dehydrogenase: mdh (OJ965_05065).

[Further reactions]
* Pyruvate <=> Phosphoenolpyruvate. ATP + Pyruvate + H2O <=> AMP + Phosphoenolpyruvate + Orthophosphate (R00199, EC 2.7.9.2). Catalysed by pyruvate, water dikinase: ppsA (OJ965_12715).
* Phosphoenolpyruvate => Pyruvate. ATP + Pyruvate <=> ADP + Phosphoenolpyruvate (R00200, EC 2.7.1.40). Catalysed by pyruvate kinase: pyk (OJ965_10395), pykF (OJ965_12650).
* Acetyl phosphate => Acetate. Acetyl phosphate + H2O <=> Acetate + Orthophosphate (R00317, EC 3.6.1.7). Catalysed by acylphosphatase: yccX (OJ965_14420).
* Acetyl-CoA + Formate <=> Pyruvate. Acetyl-CoA + Formate <=> CoA + Pyruvate (R00212, EC 2.3.1.54). Catalysed by formate C-acetyltransferase: pflB (OJ965_14710).
* Acetate <=> Acetyl adenylate. ATP + Acetate <=> Diphosphate + Acetyl adenylate (R00316, EC 6.2.1.1). Catalysed by acetyl-CoA synthetase: acs (OJ965_19390).
* Acetyl adenylate <=> Acetyl-CoA. Acetyl adenylate + CoA <=> AMP + Acetyl-CoA (R00236, EC 6.2.1.1). Catalysed by acetyl-CoA synthetase: acs.
* Acetyl-CoA => (S)-Malate. (S)-Malate + CoA <=> Acetyl-CoA + H2O + Glyoxylate (R00472, EC 2.3.3.9). Catalysed by malate synthase: aceB (OJ965_19685).
* (S)-Malate <=> Pyruvate. (S)-Malate + NAD+ <=> Pyruvate + CO2 + NADH + H+ (R00214, EC 1.1.1.38). Catalysed by malate dehydrogenase (oxaloacetate-decarboxylating): OJ965_08835.
* Pyruvate => Acetate. Pyruvate + Ubiquinone + H2O <=> Acetate + Ubiquinol + CO2 (R03145, EC 1.2.5.1). Catalysed by pyruvate dehydrogenase (quinone): OJ965_09535, poxB (OJ965_14805).
* Acetyl-CoA => Malonyl-CoA. ATP + Acetyl-CoA + HCO3- <=> ADP + Orthophosphate + Malonyl-CoA (R00742, EC 6.4.1.2). Catalysed by acetyl-CoA carboxylase, biotin carboxylase subunit: accC (OJ965_04950); acetyl-CoA carboxylase carboxyl transferase subunit alpha: accA (OJ965_17245); acetyl-CoA carboxylase carboxyl transferase subunit beta: accD (OJ965_08280); acetyl-CoA carboxylase biotin carboxyl carrier protein: accB (OJ965_04955).
* Acetyl-CoA => alpha-Isopropylmalate. alpha-Isopropylmalate + CoA <=> Acetyl-CoA + 3-Methyl-2-oxobutanoic acid + H2O (R01213, EC 2.3.3.13). Catalysed by 2-isopropylmalate synthase: leuA (OJ965_12085), leuA (OJ965_17785).
* Pyruvate <=> (R)-Lactate. (R)-Lactate + Quinone <=> Pyruvate + Hydroquinone (R11591, EC 1.1.5.12). Catalysed by D-lactate dehydrogenase (quinone): dld (OJ965_15255).
* (R)-Lactate <=> Pyruvate. (R)-Lactate + NAD+ <=> Pyruvate + NADH + H+ (R00704, EC 1.1.1.28). Catalysed by D-lactate dehydrogenase (quinone): dld; D-lactate dehydrogenase: OJ965_11380.
* Oxaloacetate <=> Phosphoenolpyruvate. ATP + Oxaloacetate <=> ADP + Phosphoenolpyruvate + CO2 (R00341, EC 4.1.1.49). Catalysed by phosphoenolpyruvate carboxykinase (ATP): pckA (OJ965_04345).
* Phosphoenolpyruvate => Pyruvate. Nucleoside triphosphate + Pyruvate <=> NDP + Phosphoenolpyruvate (R02320, EC 2.7.1.40). Catalysed by pyruvate kinase: pyk, pykF.
* (S)-Malate <=> Fumarate. (S)-Malate <=> Fumarate + H2O (R01082, EC 4.2.1.2). Catalysed by fumarate hydratase, class I: fumA (OJ965_01715); fumarate hydratase, class II: fumC (OJ965_12195).
* (S)-Malate <=> Oxaloacetate. (S)-Malate + FAD <=> Oxaloacetate + FADH2 (R01257, EC 1.1.5.4). Catalysed by malate dehydrogenase (quinone): mqo (OJ965_01685), mqo (OJ965_03630).
* (S)-Lactate => Pyruvate. (S)-Lactate + 2 Ferricytochrome c <=> Pyruvate + 2 Ferrocytochrome c + 2 H+ (R00196, EC 1.1.2.3). Catalysed by L-lactate dehydrogenase (cytochrome): lldD (OJ965_16810).
* Ethanol <=> Acetaldehyde. Ethanol + NADP+ <=> Acetaldehyde + NADPH + H+ (R00746, EC 1.1.1.2). Catalysed by alcohol/geraniol dehydrogenase (NADP+): OJ965_21230; alcohol dehydrogenase (NADP+): OJ965_00715, OJ965_19495.
* Acetaldehyde <=> Acetyl-CoA. Acetaldehyde + CoA + NAD+ <=> Acetyl-CoA + NADH + H+ (R00228, EC 1.2.1.10). Catalysed by acetaldehyde dehydrogenase / alcohol dehydrogenase: adhE (OJ965_10930).
* Acetaldehyde <=> Acetate. Acetaldehyde + NAD+ + H2O <=> Acetate + NADH + H+ (R00710, EC 1.2.1.3). Catalysed by aldehyde dehydrogenase (NAD+): OJ965_09455.
* Acetaldehyde <=> Acetate. Acetaldehyde + NADP+ + H2O <=> Acetate + NADPH + H+ (R00711, EC 1.2.1.-). Catalysed by aldehyde dehydrogenase: OJ965_13540.
* Ethanol <=> Acetaldehyde. Ethanol + NAD+ <=> Acetaldehyde + NADH + H+ (R00754, EC 1.1.1.1). Catalysed by S-(hydroxymethyl)glutathione dehydrogenase / alcohol dehydrogenase: OJ965_08785; acetaldehyde dehydrogenase / alcohol dehydrogenase: adhE; alcohol dehydrogenase, propanol-preferring: adhP (OJ965_10490).
* (R)-S-Lactoylglutathione => (R)-Lactate. (R)-S-Lactoylglutathione + H2O <=> Glutathione + (R)-Lactate (R01736, EC 3.1.2.6). Catalysed by hydroxyacylglutathione hydrolase: OJ965_14600, gloB (OJ965_17125).
* (R)-Lactaldehyde <=> Methylglyoxal. (R)-Lactaldehyde + NAD+ <=> Methylglyoxal + NADH + H+ (R02527, EC 1.1.1.79). Catalysed by glyoxylate/hydroxypyruvate reductase: OJ965_09500, ghrA (OJ965_13585).
* Methylglyoxal => Pyruvate. Methylglyoxal + NAD+ + H2O <=> Pyruvate + NADH + H+ (R00203, EC 1.2.1.22). Catalysed by lactaldehyde dehydrogenase / glycolaldehyde dehydrogenase: aldA (OJ965_11525).
* (S)-Lactaldehyde => (S)-Lactate. (S)-Lactaldehyde + NAD+ + H2O <=> (S)-Lactate + NADH + H+ (R01446, EC 1.2.1.22). Catalysed by lactaldehyde dehydrogenase / glycolaldehyde dehydrogenase: aldA.
* (R)-S-Lactoylglutathione <=> Methylglyoxal. (R)-S-Lactoylglutathione <=> Glutathione + Methylglyoxal (R02530, EC 4.4.1.5). Catalysed by lactoylglutathione lyase: gloA (OJ965_12580).
* Ethanol => Acetaldehyde. Ethanol + Ubiquinone <=> Acetaldehyde + Ubiquinol (R09479, EC 1.1.5.5). Catalysed by alcohol dehydrogenase (quinone), cytochrome c subunit: OJ965_19320.

[Other genes on the map]
* ghrB (OJ965_02630): glyoxylate/hydroxypyruvate reductase GhrB [K00090; EC 1.1.1.79, 1.1.1.81, 1.1.1.215]

Name of this pathway: Pyruvate metabolism - Pantoea anthophila
KEGG pathway pano00620
Class: Metabolism > Carbohydrate metabolism

[Modules complete in this genome]
* Phosphate acetyltransferase-acetate kinase pathway, acetyl-CoA => acetate (M00579)
* CAM (Crassulacean acid metabolism), dark (M00168)
* Pyruvate oxidation, pyruvate => acetyl-CoA (M00307)
